Phospholipid metabolism in Deinococcus reticulitermitis

Class: Lipid metabolism. Proteins placed by automatic annotation (unreviewed entries).

Member: acyl phosphate:glycerol-3-phosphate acyltransferase (EC 2.3.1.275). Genes: plsY (SAMN04488058_10572, A0A1H6XFN1), plsY (SAMN04488058_11835, A0A1H7BK08)
  an acyl phosphate + sn-glycerol 3-phosphate = a 1-acyl-sn-glycero-3-phosphate + phosphate [RHEA:34075]
Member: phosphate acyltransferase (EC 2.3.1.274). Genes: plsX (SAMN04488058_101554, A0A1H6T906)
  a fatty acyl-[ACP] + phosphate = an acyl phosphate + holo-[ACP] [RHEA:42292]
